A KEGG organism pathway
Organism: Drosophila ananassae (Eukaryotes > Animals > Insects > Diptera)
Projected from a reference pathway through KEGG orthologs, so not all of it need apply to this organism.

Genes
TfIIA-L (6499076): transcription initiation factor IIA subunit 1 isoform X1 [K03122]
TfIIA-S (6501502): transcription initiation factor IIA subunit 2 [K03123]
TfIIB (6498595): transcription initiation factor IIB [K03124]
Tbp (6494491): TATA-box-binding protein [K03120]
6497577: TBP-related factor [K03120]
Taf1 (6499969): transcription initiation factor TFIID subunit 1 isoform X1 [K03125; EC 2.3.1.48, 2.7.11.1]
Taf2 (6506493): transcription initiation factor TFIID subunit 2 [K03128]
Taf7 (6500957): transcription initiation factor TFIID subunit 7 [K03132]
Taf8 (6502131): transcription initiation factor TFIID subunit 8 [K14649]
Taf10b (6496707): transcription initiation factor TFIID subunit 10b [K03134]
Taf10 (6496728): transcription initiation factor TFIID subunit 10 [K03134]
Taf5 (6493944): transcription initiation factor TFIID subunit 5 [K03130]
wda (6500799): transcription initiation factor TFIID subunit 5 [K03130]
Taf4 (6506789): transcription initiation factor TFIID subunit 4 isoform X1 [K03129]
Taf12 (6499421): transcription initiation factor TFIID subunit 12 isoform X2 [K03126]
Taf6 (6506348): transcription initiation factor TFIID subunit 6 [K03131]
Taf11 (6504555): transcription initiation factor TFIID subunit 11 [K03135]
Taf13 (6497273): transcription initiation factor TFIID subunit 13 [K03127]
TfIIEalpha (6507905): general transcription factor IIE subunit 1 [K03136]
TfIIEbeta (6507686): general transcription factor IIE subunit 2 [K03137]
TfIIFalpha (6501135): general transcription factor IIF subunit 1 [K03138]
TfIIFbeta (6500221): general transcription factor IIF subunit 2 [K03139; EC 5.6.2.-]
Tfb1 (6496337): general transcription factor IIH subunit 1 [K03141]
Ssl1 (6493871): general transcription factor IIH subunit 2 isoform X1 [K03142]
Tfb4 (6497554): general transcription factor IIH subunit 3 [K03143]
mrn (6493262): general transcription factor IIH subunit 4 [K03144]
hay (6493467): general transcription and DNA repair factor IIH helicase subunit XPB [K10843; EC 5.6.2.4]
Xpd (6494799): general transcription and DNA repair factor IIH helicase subunit XPD [K10844; EC 5.6.2.3]
Tfb5 (6498519): general transcription factor IIH subunit 5 [K10845]
Cdk7 (6503642): cyclin-dependent kinase 7 [K02202; EC 2.7.11.22, 2.7.11.23]
Mat1 (6493956): CDK-activating kinase assembly factor MAT1 [K10842]
CycH (6507797): cyclin-H [K06634]

The pathway described above: Basal transcription factors - Drosophila ananassae
KEGG pathway dan03022
Class: Genetic Information Processing > Transcription
